Ergothioneine biosynthesis in Streptomyces odorifer

Class: Amino-acid biosynthesis. Proteins placed by automatic annotation (unreviewed entries).

Member: glutamate--cysteine ligase (EC 6.3.2.2). Genes: egtA (G6W59_08810, A0A7Y6C7G5)
  L-cysteine + L-glutamate + ATP = gamma-L-glutamyl-L-cysteine + ADP + phosphate + H(+) [RHEA:13285]
Member: L-histidine N(alpha)-methyltransferase (EC 2.1.1.44). Genes: egtD (G6W59_08795, A0A7Y6C8P9)
  L-histidine + 3 S-adenosyl-L-methionine = hercynine + 3 S-adenosyl-L-homocysteine + 3 H(+) [RHEA:38471]
Member: gamma-glutamyl hercynylcysteine S-oxide synthase (EC 1.14.99.50). Genes: egtB (G6W59_08805, A0A7Y6C904)
  gamma-L-glutamyl-L-cysteine + hercynine + O2 = gamma-L-glutamyl-hercynylcysteine S-oxide + H2O [RHEA:42672]
Member: gamma-glutamyl hercynylcysteine S-oxide hydrolase (EC 3.5.1.118). Genes: egtC (G6W59_08800, A0A7Y6C9I6)
  gamma-L-glutamyl-hercynylcysteine S-oxide + H2O = S-(hercyn-2-yl)-L-cysteine S-oxide + L-glutamate [RHEA:42684]
